A KEGG organism pathway
Organism: Takifugu rubripes (torafugu) (Eukaryotes > Animals > Fishes > other Teleostei)
The steps and any description are KEGG's general ones. This genome's genes are matched to them by orthology.

Reactions:
- (1R,2S)-Naphthalene 1,2-oxide => (1R)-Hydroxy-(2R)-glutathionyl-1,2-dihydronaphthalene. (1R,2S)-Naphthalene 1,2-oxide + Glutathione <=> (1R)-Hydroxy-(2R)-glutathionyl-1,2-dihydronaphthalene (R07002, EC 2.5.1.18). Catalysed by glutathione S-transferase: gstt2 (101063909), gstr (101065359), 101065590, 101065820, gstt1a (101068776), 101071930, 101072457, 101074398, mgst3b (101075287), mgst3a (101076227), gsto1 (101079429); glutathione S-transferase kappa 1: gstk1 (101072145).
- (1R,2S)-Naphthalene 1,2-oxide => 1,2-Dihydronaphthalene-1,2-diol. (1R,2S)-Naphthalene 1,2-oxide + H2O <=> 1,2-Dihydronaphthalene-1,2-diol (R07013, EC 3.3.2.9). Catalysed by microsomal epoxide hydrolase: ephx5 (101066103).
- 1,2-Dihydronaphthalene-1,2-diol => Naphthalene-1,2-diol. 1,2-Dihydronaphthalene-1,2-diol + NADP+ <=> Naphthalene-1,2-diol + NADPH + H+ (R07015, EC 1.3.1.20). Catalysed by dihydrodiol dehydrogenase / D-xylose 1-dehydrogenase (NADP): 101067668, dhdh.2 (101068481), 101068704.
- (1S,2R)-Naphthalene 1,2-oxide => (1R)-Glutathionyl-(2R)-hydroxy-1,2-dihydronaphthalene. (1S,2R)-Naphthalene 1,2-oxide + Glutathione <=> (1R)-Glutathionyl-(2R)-hydroxy-1,2-dihydronaphthalene (R07003, EC 2.5.1.18). Catalysed by glutathione S-transferase: gstt2, gstr, 101065590, 101065820, gstt1a, 101071930, 101072457, 101074398, mgst3b, mgst3a, gsto1; glutathione S-transferase kappa 1: gstk1.
- (1S,2R)-Naphthalene 1,2-oxide => (1S)-Hydroxy-(2S)-glutathionyl-1,2-dihydronaphthalene. (1S,2R)-Naphthalene 1,2-oxide + Glutathione <=> (1S)-Hydroxy-(2S)-glutathionyl-1,2-dihydronaphthalene (R07004, EC 2.5.1.18). Catalysed by glutathione S-transferase: gstt2, gstr, 101065590, 101065820, gstt1a, 101071930, 101072457, 101074398, mgst3b, mgst3a, gsto1; glutathione S-transferase kappa 1: gstk1.
- (1S,2R)-Naphthalene 1,2-oxide => 1,2-Dihydronaphthalene-1,2-diol. (1S,2R)-Naphthalene 1,2-oxide + H2O <=> 1,2-Dihydronaphthalene-1,2-diol (R07014, EC 3.3.2.9). Catalysed by microsomal epoxide hydrolase: ephx5.
- 1-Nitronaphthalene-7,8-oxide => 1-Nitro-7-hydroxy-8-glutathionyl-7,8-dihydronaphthalene. 1-Nitronaphthalene-7,8-oxide + Glutathione <=> 1-Nitro-7-hydroxy-8-glutathionyl-7,8-dihydronaphthalene (R07023, EC 2.5.1.18). Catalysed by glutathione S-transferase: gstt2, gstr, 101065590, 101065820, gstt1a, 101071930, 101072457, 101074398, mgst3b, mgst3a, gsto1; glutathione S-transferase kappa 1: gstk1.
- 1-Nitronaphthalene-7,8-oxide => 1-Nitro-7-glutathionyl-8-hydroxy-7,8-dihydronaphthalene. 1-Nitronaphthalene-7,8-oxide + Glutathione <=> 1-Nitro-7-glutathionyl-8-hydroxy-7,8-dihydronaphthalene (R07024, EC 2.5.1.18). Catalysed by glutathione S-transferase: gstt2, gstr, 101065590, 101065820, gstt1a, 101071930, 101072457, 101074398, mgst3b, mgst3a, gsto1; glutathione S-transferase kappa 1: gstk1.
- 1-Nitronaphthalene-5,6-oxide => 1-Nitro-5-hydroxy-6-glutathionyl-5,6-dihydronaphthalene. 1-Nitronaphthalene-5,6-oxide + Glutathione <=> 1-Nitro-5-hydroxy-6-glutathionyl-5,6-dihydronaphthalene (R07025, EC 2.5.1.18). Catalysed by glutathione S-transferase: gstt2, gstr, 101065590, 101065820, gstt1a, 101071930, 101072457, 101074398, mgst3b, mgst3a, gsto1; glutathione S-transferase kappa 1: gstk1.
- 1-Nitronaphthalene-5,6-oxide => 1-Nitro-5-glutathionyl-6-hydroxy-5,6-dihydronaphthalene. 1-Nitronaphthalene-5,6-oxide + Glutathione <=> 1-Nitro-5-glutathionyl-6-hydroxy-5,6-dihydronaphthalene (R07026, EC 2.5.1.18). Catalysed by glutathione S-transferase: gstt2, gstr, 101065590, 101065820, gstt1a, 101071930, 101072457, 101074398, mgst3b, mgst3a, gsto1; glutathione S-transferase kappa 1: gstk1.
- 1-Nitronaphthalene-5,6-oxide => 1-Nitro-5,6-dihydroxy-dihydronaphthalene. 1-Nitronaphthalene-5,6-oxide + H2O <=> 1-Nitro-5,6-dihydroxy-dihydronaphthalene (R07027, EC 3.3.2.9). Catalysed by microsomal epoxide hydrolase: ephx5.
- Bromobenzene-3,4-oxide => 3,4-Dihydro-3-hydroxy-4-S-glutathionyl bromobenzene. Bromobenzene-3,4-oxide + Glutathione <=> 3,4-Dihydro-3-hydroxy-4-S-glutathionyl bromobenzene (R07069, EC 2.5.1.18). Catalysed by glutathione S-transferase: gstt2, gstr, 101065590, 101065820, gstt1a, 101071930, 101072457, 101074398, mgst3b, mgst3a, gsto1; glutathione S-transferase kappa 1: gstk1.
- Bromobenzene-3,4-oxide => Bromobenzene-3,4-dihydrodiol. Bromobenzene-3,4-oxide + H2O <=> Bromobenzene-3,4-dihydrodiol (R07071, EC 3.3.2.9). Catalysed by microsomal epoxide hydrolase: ephx5.
- Bromobenzene-2,3-oxide => 2,3-Dihydro-2-S-glutathionyl-3-hydroxy bromobenzene. Bromobenzene-2,3-oxide + Glutathione <=> 2,3-Dihydro-2-S-glutathionyl-3-hydroxy bromobenzene (R07070, EC 2.5.1.18). Catalysed by glutathione S-transferase: gstt2, gstr, 101065590, 101065820, gstt1a, 101071930, 101072457, 101074398, mgst3b, mgst3a, gsto1; glutathione S-transferase kappa 1: gstk1.
- Bromobenzene-2,3-oxide => Bromobenzene-2,3-dihydrodiol. Bromobenzene-2,3-oxide + H2O <=> Bromobenzene-2,3-dihydrodiol (R07072, EC 3.3.2.9). Catalysed by microsomal epoxide hydrolase: ephx5.
- Benzo[a]pyrene => Benzo[a]pyrene-4,5-oxide + Benzo[a]pyrene-9,10-oxide + Benzo[a]pyrene-7,8-oxide. Benzo[a]pyrene + NADPH + Oxygen + H+ <=> Benzo[a]pyrene-9,10-oxide + NADP+ + H2O (R07079, EC 1.14.14.1). Catalysed by cytochrome P450 family 1 subfamily B1: cyp1b1 (101073188).
- Benzo[a]pyrene-7,8-oxide => Benzo[a]pyrene-7,8-dihydrodiol. Benzo[a]pyrene-7,8-oxide + H2O <=> Benzo[a]pyrene-7,8-dihydrodiol (R07082, EC 3.3.2.9). Catalysed by microsomal epoxide hydrolase: ephx5.
- Benzo[a]pyrene-7,8-dihydrodiol => 7,8-Dihydro-7-hydroxy-8-S-glutathionyl-benzo[a]pyrene. Benzo[a]pyrene-7,8-dihydrodiol + Glutathione <=> 7,8-Dihydro-7-hydroxy-8-S-glutathionyl-benzo[a]pyrene + H2O (R07084, EC 2.5.1.18). Catalysed by glutathione S-transferase: gstt2, gstr, 101065590, 101065820, gstt1a, 101071930, 101072457, 101074398, mgst3b, mgst3a, gsto1; glutathione S-transferase kappa 1: gstk1.
- Benzo[a]pyrene-7,8-dihydrodiol => Benzo[a]pyrene-7,8-dihydrodiol-9,10-oxide. Benzo[a]pyrene-7,8-dihydrodiol + NADPH + Oxygen + H+ <=> Benzo[a]pyrene-7,8-dihydrodiol-9,10-oxide + NADP+ + H2O (R07085, EC 1.14.14.1). Catalysed by cytochrome P450 family 1 subfamily B1: cyp1b1.
- 9-Hydroxybenzo[a]pyrene => 9-Hydroxybenzo[a]pyrene-4,5-oxide. 9-Hydroxybenzo[a]pyrene + NADPH + Oxygen + H+ <=> 9-Hydroxybenzo[a]pyrene-4,5-oxide + NADP+ + H2O (R07087, EC 1.14.14.1). Catalysed by cytochrome P450 family 1 subfamily B1: cyp1b1.
- Benzo[a]pyrene-4,5-oxide => 4,5-Dihydro-4-hydroxy-5-S-glutathionyl-benzo[a]pyrene. Benzo[a]pyrene-4,5-oxide + Glutathione <=> 4,5-Dihydro-4-hydroxy-5-S-glutathionyl-benzo[a]pyrene (R07083, EC 2.5.1.18). Catalysed by glutathione S-transferase: gstt2, gstr, 101065590, 101065820, gstt1a, 101071930, 101072457, 101074398, mgst3b, mgst3a, gsto1; glutathione S-transferase kappa 1: gstk1.
- Benzo[a]pyrene => Benzo[a]pyrene-4,5-oxide + Benzo[a]pyrene-9,10-oxide + Benzo[a]pyrene-7,8-oxide. Benzo[a]pyrene + NADPH + Oxygen + H+ <=> Benzo[a]pyrene-7,8-oxide + NADP+ + H2O (R07080, EC 1.14.14.1). Catalysed by cytochrome P450 family 1 subfamily B1: cyp1b1.
- Benzo[a]pyrene => Benzo[a]pyrene-4,5-oxide + Benzo[a]pyrene-9,10-oxide + Benzo[a]pyrene-7,8-oxide. Benzo[a]pyrene + NADPH + Oxygen + H+ <=> Benzo[a]pyrene-4,5-oxide + NADP+ + H2O (R07081, EC 1.14.14.1). Catalysed by cytochrome P450 family 1 subfamily B1: cyp1b1.
- 2,2-Dichloroacetaldehyde => S-(2,2-Dichloro-1-hydroxy)ethyl glutathione. 2,2-Dichloroacetaldehyde + Glutathione <=> S-(2,2-Dichloro-1-hydroxy)ethyl glutathione (R07091, EC 2.5.1.18). Catalysed by glutathione S-transferase: gstt2, gstr, 101065590, 101065820, gstt1a, 101071930, 101072457, 101074398, mgst3b, mgst3a, gsto1; glutathione S-transferase kappa 1: gstk1.
- 1,1-Dichloroethylene epoxide => 2-(S-Glutathionyl)acetyl chloride. 1,1-Dichloroethylene epoxide + Glutathione <=> 2-(S-Glutathionyl)acetyl chloride + Hydrochloric acid (R07092, EC 2.5.1.18). Catalysed by glutathione S-transferase: gstt2, gstr, 101065590, 101065820, gstt1a, 101071930, 101072457, 101074398, mgst3b, mgst3a, gsto1; glutathione S-transferase kappa 1: gstk1.
- 2-(S-Glutathionyl)acetyl chloride => 2-(S-Glutathionyl)acetyl glutathione. 2-(S-Glutathionyl)acetyl chloride + Glutathione <=> 2-(S-Glutathionyl)acetyl glutathione + Hydrochloric acid (R07094, EC 2.5.1.18). Catalysed by glutathione S-transferase: gstt2, gstr, 101065590, 101065820, gstt1a, 101071930, 101072457, 101074398, mgst3b, mgst3a, gsto1; glutathione S-transferase kappa 1: gstk1.
- Chloroacetyl chloride => S-(2-Chloroacetyl)glutathione. Chloroacetyl chloride + Glutathione <=> S-(2-Chloroacetyl)glutathione + Hydrochloric acid (R07093, EC 2.5.1.18). Catalysed by glutathione S-transferase: gstt2, gstr, 101065590, 101065820, gstt1a, 101071930, 101072457, 101074398, mgst3b, mgst3a, gsto1; glutathione S-transferase kappa 1: gstk1.
- Chloral hydrate => Trichloroacetate. Chloral hydrate + NAD+ <=> Trichloroacetate + NADH + H+ (R07104, EC 1.2.1.5). Catalysed by aldehyde dehydrogenase (NAD(P)+): aldh3b1 (101065057), aldh3b4 (101077066).
- Chloral hydrate => Trichloroethanol. Chloral hydrate + NADH + H+ <=> Trichloroethanol + NAD+ + H2O (R07105, EC 1.1.1.1). Catalysed by S-(hydroxymethyl)glutathione dehydrogenase / alcohol dehydrogenase: 101064925, 101069641, 101078894, 101080063, 115247850, 115247913, 115248527, 115248537.
- Trichloroethanol <=> Trichloroethanol glucuronide. Trichloroethanol + UDP-glucuronate <=> Trichloroethanol glucuronide + UDP (R07106, EC 2.4.1.17). Catalysed by glucuronosyltransferase: 101063771, 101068092, 101071697, ugt5d1 (101076061), 101076537, ugt5g1 (101076616), 101078215, 101078725, 101078758, ugt1a1 (101079875), 101079977, 105418373, 115250820, 115252147, 115252165, 115252173.
- Trichloroethene => S-(1,2-Dichlorovinyl)glutathione. Trichloroethene + Glutathione <=> S-(1,2-Dichlorovinyl)glutathione + Hydrochloric acid (R07100, EC 2.5.1.18). Catalysed by glutathione S-transferase: gstt2, gstr, 101065590, 101065820, gstt1a, 101071930, 101072457, 101074398, mgst3b, mgst3a, gsto1; glutathione S-transferase kappa 1: gstk1.
- 2-Bromoacetaldehyde => S-(Formylmethyl)glutathione. 2-Bromoacetaldehyde + Glutathione <=> S-(Formylmethyl)glutathione + Hydrobromic acid (R07116, EC 2.5.1.18). Catalysed by glutathione S-transferase: gstt2, gstr, 101065590, 101065820, gstt1a, 101071930, 101072457, 101074398, mgst3b, mgst3a, gsto1; glutathione S-transferase kappa 1: gstk1.
- 1,2-Dibromoethane => Glutathione episulfonium ion. 1,2-Dibromoethane + Glutathione + H+ <=> Glutathione episulfonium ion + 2 Hydrobromic acid (R07113, EC 2.5.1.18). Catalysed by glutathione S-transferase: gstt2, gstr, 101065590, 101065820, gstt1a, 101071930, 101072457, 101074398, mgst3b, mgst3a, gsto1; glutathione S-transferase kappa 1: gstk1.
- Aflatoxin B1-exo-8,9-epoxide => Aflatoxin B1exo-8,9-epoxide-GSH. Aflatoxin B1-exo-8,9-epoxide + Glutathione <=> Aflatoxin B1exo-8,9-epoxide-GSH (R09409, EC 2.5.1.18). Catalysed by glutathione S-transferase: gstt2, gstr, 101065590, 101065820, gstt1a, 101071930, 101072457, 101074398, mgst3b, mgst3a, gsto1; glutathione S-transferase kappa 1: gstk1.
- Aflatoxin B1-exo-8,9-epoxide => Aflatoxin B1 diol. Aflatoxin B1-exo-8,9-epoxide + H2O <=> Aflatoxin B1 diol (R09410, EC 3.3.2.9). Catalysed by microsomal epoxide hydrolase: ephx5.
- Aflatoxin B1 dialdehyde <=> 1,2,3,4-Tetrahydro-alpha,7-dihydroxy-beta-(hydroxymethyl)-9-methoxy-3,4-dioxocyclopenta[c][1]benzopyran-6-propanal (R09412). Catalysed by aflatoxin B1 aldehyde reductase: akr7a3 (101067185).
- 1,2,3,4-Tetrahydro-alpha,7-dihydroxy-beta-(hydroxymethyl)-9-methoxy-3,4-dioxocyclopenta[c][1]benzopyran-6-propanal <=> 6-[2,3-Dihydroxy-1-(hydroxymethyl)propyl]-1,2-dihydro-7-hydroxy-9-methoxy-cyclopenta[c][1]benzopyran-3,4-dione (R09414). Catalysed by aflatoxin B1 aldehyde reductase: akr7a3.
- Aflatoxin B1 dialdehyde <=> alpha-(1,2-Dihydroxyethyl)-1,2,3,4-tetrahydro-7-hydroxy-9-methoxy-3,4-dioxocyclopenta[c][1]benzopyran-6-acetaldehyde (R09413). Catalysed by aflatoxin B1 aldehyde reductase: akr7a3.
- alpha-(1,2-Dihydroxyethyl)-1,2,3,4-tetrahydro-7-hydroxy-9-methoxy-3,4-dioxocyclopenta[c][1]benzopyran-6-acetaldehyde <=> 6-[2,3-Dihydroxy-1-(hydroxymethyl)propyl]-1,2-dihydro-7-hydroxy-9-methoxy-cyclopenta[c][1]benzopyran-3,4-dione (R09415). Catalysed by aflatoxin B1 aldehyde reductase: akr7a3.
- 7,12-Dimethylbenz[a]anthracene => 1a,11b-Dihydro-4,9-dimethylbenz[a]anthra[3,4-b]oxirene. 7,12-Dimethylbenz[a]anthracene + Oxygen + NADPH + H+ <=> 1a,11b-Dihydro-4,9-dimethylbenz[a]anthra[3,4-b]oxirene + H2O + NADP+ (R09416, EC 1.14.14.1). Catalysed by cytochrome P450 family 1 subfamily B1: cyp1b1.
- 1a,11b-Dihydro-4,9-dimethylbenz[a]anthra[3,4-b]oxirene => trans-3,4-Dihydro-3,4-dihydroxy-7,12-dimethylbenz[a]anthracene. 1a,11b-Dihydro-4,9-dimethylbenz[a]anthra[3,4-b]oxirene + H2O <=> trans-3,4-Dihydro-3,4-dihydroxy-7,12-dimethylbenz[a]anthracene (R09417, EC 3.3.2.9). Catalysed by microsomal epoxide hydrolase: ephx5.
- trans-3,4-Dihydro-3,4-dihydroxy-7,12-dimethylbenz[a]anthracene => (1aalpha,2beta,3alpha,11calpha)-1a,2,3,11c-Tetrahydro-6,11-dimethylbenzo[6,7]phenanthro[3,4-b]oxirene-2,3-diol. trans-3,4-Dihydro-3,4-dihydroxy-7,12-dimethylbenz[a]anthracene + Oxygen + NADPH + H+ <=> (1aalpha,2beta,3alpha,11calpha)-1a,2,3,11c-Tetrahydro-6,11-dimethylbenzo[6,7]phenanthro[3,4-b]oxirene-2,3-diol + H2O + NADP+ (R09418, EC 1.14.14.1). Catalysed by cytochrome P450 family 1 subfamily B1: cyp1b1.
- 4-(N-Nitrosomethylamino)-1-(3-pyridyl)-1-butanone => 4-(Methylnitrosamino)-1-(3-pyridyl)-1-butanol. 4-(N-Nitrosomethylamino)-1-(3-pyridyl)-1-butanone + NADPH + H+ <=> 4-(Methylnitrosamino)-1-(3-pyridyl)-1-butanol + NADP+ (R09420, EC 1.1.1.146, 1.1.1.184). Catalysed by carbonyl reductase 1: cbr1 (101070504); corticosteroid 11-beta-dehydrogenase isozyme 1: hsd11b1la (101065468).
- Links 4-(Methylnitrosamino)-1-(3-pyridyl)-1-butanol and 4-(Methylnitrosamino)-1-(3-pyridyl)-1-butanol glucuronide. 4-(Methylnitrosamino)-1-(3-pyridyl)-1-butanol + UDP-glucuronate <=> 4-(Methylnitrosamino)-1-(3-pyridyl)-1-butanol glucuronide + UDP (R09426, EC 2.4.1.17). Catalysed by glucuronosyltransferase: 101063771, 101068092, 101071697, ugt5d1, 101076537, ugt5g1, 101078215, 101078725, 101078758, ugt1a1, 101079977, 105418373, 115250820, 115252147, 115252165, 115252173.
- Links 4-(Methylnitrosamino)-1-(3-pyridyl)-1-butanol and NNAL-N-glucuronide. 4-(Methylnitrosamino)-1-(3-pyridyl)-1-butanol + UDP-glucuronate <=> NNAL-N-glucuronide + UDP (R09427, EC 2.4.1.17). Catalysed by glucuronosyltransferase: 101063771, 101068092, 101071697, ugt5d1, 101076537, ugt5g1, 101078215, 101078725, 101078758, ugt1a1, 101079977, 105418373, 115250820, 115252147, 115252165, 115252173.
- 7,12-Dimethylbenz[a]anthracene => 7,12-Dimethylbenz[a]anthracene 5,6-oxide. 7,12-Dimethylbenz[a]anthracene + Oxygen + NADPH + H+ <=> 7,12-Dimethylbenz[a]anthracene 5,6-oxide + H2O + NADP+ (R09442, EC 1.14.14.1). Catalysed by cytochrome P450 family 1 subfamily B1: cyp1b1.
- 7,12-Dimethylbenz[a]anthracene 5,6-oxide => trans-5,6-Dihydro-5,6-dihydroxy-7,12-dimethylbenz[a]anthracene. 7,12-Dimethylbenz[a]anthracene 5,6-oxide + H2O <=> trans-5,6-Dihydro-5,6-dihydroxy-7,12-dimethylbenz[a]anthracene (R09443, EC 3.3.2.9). Catalysed by microsomal epoxide hydrolase: ephx5.

Name of this pathway: Metabolism of xenobiotics by cytochrome P450 - Takifugu rubripes (torafugu)
KEGG pathway tru00980
Class: Metabolism > Xenobiotics biodegradation and metabolism
